Organism: Desulfobacca acetoxidans DSM 11109. Proteins placed by automatic annotation (unreviewed entries).

Sub-pathway: phosphatidylethanolamine from CDP-diacylglycerol
Step 2 of 2: phosphatidylserine decarboxylase (EC 4.1.1.65). Genes: psd (Desac_2528, F2NIE4)
  a 1,2-diacyl-sn-glycero-3-phospho-L-serine + H(+) = a 1,2-diacyl-sn-glycero-3-phosphoethanolamine + CO2 [RHEA:20828]

Pathway: phosphatidylethanolamine biosynthesis (phospholipid metabolism) in Desulfobacca acetoxidans DSM 11109.
